Clusters of the STRING functional association network
Organism: Actinomyces gaoshouyii

Ribonucleoside monophosphate metabolic process: B6G06_00140 (Adenylosuccinate lyase); B6G06_00290 (Inosine 5-monophosphate dehydrogenase); B6G06_00575 (Glutamine amidotransferase type-1 domain-containing protein); B6G06_00585 (Nitrate reductase); B6G06_01550 (Hypoxanthine phosphoribosyltransferase); purN (Phosphoribosylglycinamide formyltransferase); pyrD (Dihydroorotate dehydrogenase (quinone)); apt (Adenine phosphoribosyltransferase); pyrR (Pyrimidine operon regulatory protein); pyrB (Aspartate carbamoyltransferase); pyrC (Dihydroorotase); carA (Carbamoyl-phosphate synthase small chain); carB (Carbamoyl-phosphate synthase large chain); pyrF (Orotidine 5'-phosphate decarboxylase); gmk (Guanylate kinase); B6G06_05305 (Glutamine amidotransferase); purH (Phosphoribosylaminoimidazolecarboxamide formyltransferase); guaA (GMP synthase [glutamine-hydrolyzing]); B6G06_06940 (Inosine 5-monophosphate dehydrogenase); guaB (Inosine-5'-monophosphate dehydrogenase); purE (N5-carboxyaminoimidazole ribonucleotide mutase); purK (N5-carboxyaminoimidazole ribonucleotide synthase); purM (Phosphoribosylformylglycinamidine cyclo-ligase); purF (Amidophosphoribosyltransferase); purL (Phosphoribosylformylglycinamidine synthase subunit PurL); purQ (Phosphoribosylformylglycinamidine synthase subunit PurQ); purS (Phosphoribosylformylglycinamidine synthase subunit PurS); purC (Phosphoribosylaminoimidazole-succinocarboxamide synthase); purD (Phosphoribosylamine--glycine ligase); purA (Adenylosuccinate synthetase); pyrE (Orotate phosphoribosyltransferase)
Purine nucleoside monophosphate metabolic process: B6G06_00140 (Adenylosuccinate lyase); B6G06_00290 (Inosine 5-monophosphate dehydrogenase); B6G06_00575 (Glutamine amidotransferase type-1 domain-containing protein); B6G06_01550 (Hypoxanthine phosphoribosyltransferase); purN (Phosphoribosylglycinamide formyltransferase); apt (Adenine phosphoribosyltransferase); gmk (Guanylate kinase); B6G06_05305 (Glutamine amidotransferase); purH (Phosphoribosylaminoimidazolecarboxamide formyltransferase); guaA (GMP synthase [glutamine-hydrolyzing]); B6G06_06940 (Inosine 5-monophosphate dehydrogenase); guaB (Inosine-5'-monophosphate dehydrogenase); purE (N5-carboxyaminoimidazole ribonucleotide mutase); purK (N5-carboxyaminoimidazole ribonucleotide synthase); purM (Phosphoribosylformylglycinamidine cyclo-ligase); purF (Amidophosphoribosyltransferase); purL (Phosphoribosylformylglycinamidine synthase subunit PurL); purQ (Phosphoribosylformylglycinamidine synthase subunit PurQ); purS (Phosphoribosylformylglycinamidine synthase subunit PurS); purC (Phosphoribosylaminoimidazole-succinocarboxamide synthase); purD (Phosphoribosylamine--glycine ligase); purA (Adenylosuccinate synthetase)
De novo IMP biosynthetic process: purN (Phosphoribosylglycinamide formyltransferase); purH (Phosphoribosylaminoimidazolecarboxamide formyltransferase); purE (N5-carboxyaminoimidazole ribonucleotide mutase); purK (N5-carboxyaminoimidazole ribonucleotide synthase); purM (Phosphoribosylformylglycinamidine cyclo-ligase); purF (Amidophosphoribosyltransferase); purL (Phosphoribosylformylglycinamidine synthase subunit PurL); purQ (Phosphoribosylformylglycinamidine synthase subunit PurQ); purS (Phosphoribosylformylglycinamidine synthase subunit PurS); purC (Phosphoribosylaminoimidazole-succinocarboxamide synthase); purD (Phosphoribosylamine--glycine ligase)
De novo IMP biosynthetic process: purN (Phosphoribosylglycinamide formyltransferase); purH (Phosphoribosylaminoimidazolecarboxamide formyltransferase); purM (Phosphoribosylformylglycinamidine cyclo-ligase); purF (Amidophosphoribosyltransferase); purD (Phosphoribosylamine--glycine ligase)
Ribosome: rplY (50S ribosomal protein L25); rpmE (50S ribosomal protein L31); rpmB (50S ribosomal protein L28); rplU (50S ribosomal protein L21); rpmA (50S ribosomal protein L27); rpmI (50S ribosomal protein L35); rplT (50S ribosomal protein L20); rpsD (30S ribosomal protein S4); B6G06_04850 (30S ribosomal protein S1); rpsT (30S ribosomal protein S20); rpsO (30S ribosomal protein S15); rpsB (30S ribosomal protein S2); rplS (50S ribosomal protein L19); rpsP (30S ribosomal protein S16); rpsN (30S ribosomal protein S14); rpsI (30S ribosomal protein S9); rplQ (50S ribosomal protein L17); rpsK (30S ribosomal protein S11); rpsM (30S ribosomal protein S13); rpmJ-2 (50S ribosomal protein L36); rplO (50S ribosomal protein L15); rpmD (50S ribosomal protein L30); rpsE (30S ribosomal protein S5); rplR (50S ribosomal protein L18); rplF (50S ribosomal protein L6); rpsH (30S ribosomal protein S8); rpsN-2 (30S ribosomal protein S14 type Z); rplE (50S ribosomal protein L5); rplX (50S ribosomal protein L24); rplN (50S ribosomal protein L14); rpsQ (30S ribosomal protein S17); rpmC (50S ribosomal protein L29); rplP (50S ribosomal protein L16); rpsC (30S ribosomal protein S3); rpsS (30S ribosomal protein S19); rplB (50S ribosomal protein L2); rplD (50S ribosomal protein L4); rplC (50S ribosomal protein L3); rpsJ (30S ribosomal protein S10); rpsG (30S ribosomal protein S7); rpsL (30S ribosomal protein S12); rpmG-2 (50S ribosomal protein L33); rplI (50S ribosomal protein L9); rpsR (30S ribosomal protein S18); rpsF (30S ribosomal protein S6); rpmH (50S ribosomal protein L34)
Ribosome: rplY (50S ribosomal protein L25); rpmE (50S ribosomal protein L31); rpmB (50S ribosomal protein L28); rplU (50S ribosomal protein L21); rpmA (50S ribosomal protein L27); rpmI (50S ribosomal protein L35); rplT (50S ribosomal protein L20); rpsT (30S ribosomal protein S20); rpsO (30S ribosomal protein S15); rplS (50S ribosomal protein L19); rpsP (30S ribosomal protein S16); rpsI (30S ribosomal protein S9); rplQ (50S ribosomal protein L17); rpsK (30S ribosomal protein S11); rpsM (30S ribosomal protein S13); rpmJ-2 (50S ribosomal protein L36); rplO (50S ribosomal protein L15); rpmD (50S ribosomal protein L30); rpsE (30S ribosomal protein S5); rplR (50S ribosomal protein L18); rplF (50S ribosomal protein L6); rpsH (30S ribosomal protein S8); rpsN-2 (30S ribosomal protein S14 type Z); rplE (50S ribosomal protein L5); rplX (50S ribosomal protein L24); rplN (50S ribosomal protein L14); rpsQ (30S ribosomal protein S17); rpmC (50S ribosomal protein L29); rplP (50S ribosomal protein L16); rplB (50S ribosomal protein L2); rplD (50S ribosomal protein L4); rplC (50S ribosomal protein L3); rpsG (30S ribosomal protein S7); rpmG-2 (50S ribosomal protein L33); rplI (50S ribosomal protein L9); rpsR (30S ribosomal protein S18); rpsF (30S ribosomal protein S6); rpmH (50S ribosomal protein L34)
IMP dehydrogenase activity, and GMP biosynthetic process: B6G06_00290 (Inosine 5-monophosphate dehydrogenase); B6G06_05305 (Glutamine amidotransferase); guaA (GMP synthase [glutamine-hydrolyzing]); B6G06_06940 (Inosine 5-monophosphate dehydrogenase); guaB (Inosine-5'-monophosphate dehydrogenase)
Ribosome: rplY (50S ribosomal protein L25); rplU (50S ribosomal protein L21); rpmA (50S ribosomal protein L27); rpmI (50S ribosomal protein L35); rplT (50S ribosomal protein L20); rpsO (30S ribosomal protein S15); rplS (50S ribosomal protein L19); rpsP (30S ribosomal protein S16); rpsI (30S ribosomal protein S9); rplQ (50S ribosomal protein L17); rpsK (30S ribosomal protein S11); rpsM (30S ribosomal protein S13); rplO (50S ribosomal protein L15); rpmD (50S ribosomal protein L30); rpsE (30S ribosomal protein S5); rplR (50S ribosomal protein L18); rplF (50S ribosomal protein L6); rpsH (30S ribosomal protein S8); rpsN-2 (30S ribosomal protein S14 type Z); rplE (50S ribosomal protein L5); rplX (50S ribosomal protein L24); rplN (50S ribosomal protein L14); rpsQ (30S ribosomal protein S17); rpmC (50S ribosomal protein L29); rplP (50S ribosomal protein L16); rplB (50S ribosomal protein L2); rplD (50S ribosomal protein L4); rplC (50S ribosomal protein L3); rpsG (30S ribosomal protein S7); rplI (50S ribosomal protein L9); rpsR (30S ribosomal protein S18); rpsF (30S ribosomal protein S6)
De novo UMP biosynthetic process: pyrR (Pyrimidine operon regulatory protein); pyrB (Aspartate carbamoyltransferase); pyrC (Dihydroorotase); carA (Carbamoyl-phosphate synthase small chain); carB (Carbamoyl-phosphate synthase large chain)
One carbon pool by folate: B6G06_02515 (Tetrahydrofolate synthase); B6G06_03055 (GCV_T domain-containing protein); thyA (Thymidylate synthase); B6G06_06085 (Dihydrofolate reductase); folD (Methenyltetrahydrofolate cyclohydrolase); glyA (Serine hydroxymethyltransferase); purU (Formyltetrahydrofolate deformylase)
Ribosome: rplU (50S ribosomal protein L21); rpmA (50S ribosomal protein L27); rpsO (30S ribosomal protein S15); rplS (50S ribosomal protein L19); rpsP (30S ribosomal protein S16); rpsI (30S ribosomal protein S9); rplQ (50S ribosomal protein L17); rpsK (30S ribosomal protein S11); rplO (50S ribosomal protein L15); rpmD (50S ribosomal protein L30); rpsE (30S ribosomal protein S5); rplR (50S ribosomal protein L18); rplF (50S ribosomal protein L6); rpsH (30S ribosomal protein S8); rpsN-2 (30S ribosomal protein S14 type Z); rplE (50S ribosomal protein L5); rplX (50S ribosomal protein L24); rplN (50S ribosomal protein L14); rpsQ (30S ribosomal protein S17); rpmC (50S ribosomal protein L29); rplP (50S ribosomal protein L16); rplB (50S ribosomal protein L2); rplD (50S ribosomal protein L4); rplC (50S ribosomal protein L3); rpsG (30S ribosomal protein S7); rpsR (30S ribosomal protein S18); rpsF (30S ribosomal protein S6)
Riboflavin metabolism, and Coenzyme A metabolic process: B6G06_00715 (Haloacid dehalogenase); thiL (Thiamine-monophosphate kinase); B6G06_03255 (16S rRNA (Guanine(966)-N(2))-methyltransferase RsmD); coaD (Phosphopantetheine adenylyltransferase); B6G06_03265 (ATPase); B6G06_03270 (Metal-binding protein); B6G06_04350 (Coenzyme A biosynthesis bifunctional protein CoaBC); coaE (Dephospho-CoA kinase); B6G06_05790 (Riboflavin biosynthesis protein); coaA (Pantothenate kinase); rsgA (Small ribosomal subunit biogenesis GTPase RsgA); B6G06_08500 (NADPH-dependent oxidoreductase); ribH (6,7-dimethyl-8-ribityllumazine synthase); ribA (GTP cyclohydrolase-2); B6G06_09650 (Riboflavin synthase); B6G06_09655 (Diaminohydroxyphosphoribosylaminopyrimidine deaminase)
Riboflavin metabolism: B6G06_00715 (Haloacid dehalogenase); ribH (6,7-dimethyl-8-ribityllumazine synthase); ribA (GTP cyclohydrolase-2); B6G06_09650 (Riboflavin synthase); B6G06_09655 (Diaminohydroxyphosphoribosylaminopyrimidine deaminase)
rRNA-binding: rplU (50S ribosomal protein L21); rpsK (30S ribosomal protein S11); rplO (50S ribosomal protein L15); rpmD (50S ribosomal protein L30); rpsE (30S ribosomal protein S5); rplR (50S ribosomal protein L18); rplF (50S ribosomal protein L6); rpsH (30S ribosomal protein S8); rpsN-2 (30S ribosomal protein S14 type Z); rplX (50S ribosomal protein L24); rplN (50S ribosomal protein L14); rpsQ (30S ribosomal protein S17); rpmC (50S ribosomal protein L29); rplP (50S ribosomal protein L16); rplB (50S ribosomal protein L2); rplD (50S ribosomal protein L4); rplC (50S ribosomal protein L3); rpsG (30S ribosomal protein S7); rpsR (30S ribosomal protein S18); rpsF (30S ribosomal protein S6)
rRNA-binding: rplU (50S ribosomal protein L21); rpsK (30S ribosomal protein S11); rplO (50S ribosomal protein L15); rpmD (50S ribosomal protein L30); rplR (50S ribosomal protein L18); rplF (50S ribosomal protein L6); rplX (50S ribosomal protein L24); rplN (50S ribosomal protein L14); rpmC (50S ribosomal protein L29); rplP (50S ribosomal protein L16); rplB (50S ribosomal protein L2); rplD (50S ribosomal protein L4); rplC (50S ribosomal protein L3); rpsG (30S ribosomal protein S7)
Coenzyme A metabolic process, and Methyltransferase small domain: B6G06_03255 (16S rRNA (Guanine(966)-N(2))-methyltransferase RsmD); coaD (Phosphopantetheine adenylyltransferase); B6G06_03265 (ATPase); B6G06_03270 (Metal-binding protein); B6G06_04350 (Coenzyme A biosynthesis bifunctional protein CoaBC); coaE (Dephospho-CoA kinase); coaA (Pantothenate kinase)
rRNA-binding, and Large ribosomal subunit: rplO (50S ribosomal protein L15); rpmD (50S ribosomal protein L30); rplR (50S ribosomal protein L18); rplF (50S ribosomal protein L6); rpmC (50S ribosomal protein L29); rplP (50S ribosomal protein L16); rplD (50S ribosomal protein L4); rplC (50S ribosomal protein L3); rpsG (30S ribosomal protein S7)
Mixed, incl. Aspartate family amino acid metabolic process, and Cysteine metabolic process: B6G06_00295 (Cystathionine gamma-synthase); cysS (Cysteine--tRNA ligase); ilvA (L-threonine dehydratase); B6G06_01355 (Meso-diaminopimelate D-dehydrogenase); B6G06_01475 (Ferredoxin); B6G06_01480 (Succinyldiaminopimelate transaminase); B6G06_01485 (Esterase); dapD (2,3,4,5-tetrahydropyridine-2,6-dicarboxylate N-succinyltransferase); metXA (Homoserine O-acetyltransferase); B6G06_01525 (O-acetylhomoserine aminocarboxypropyltransferase); B6G06_02060 (Diaminopimelate decarboxylase); B6G06_02065 (Homoserine dehydrogenase); thrB (Homoserine kinase); B6G06_02220 (Aminopeptidase N); B6G06_02255 (Serine acetyltransferase); B6G06_02260 (Cysteine synthase); B6G06_02805 (Dihydrodipicolinate synthase family protein); B6G06_02925 (Homocysteine S-methyltransferase); B6G06_02975 (Cystathionine beta-lyase); B6G06_03120 (Diaminopimelate epimerase); pepA (Probable cytosol aminopeptidase); metK (S-adenosylmethionine synthase); B6G06_05260 (Phosphoserine phosphatase SerB); B6G06_05310 (Putative glutamate--cysteine ligase 2); B6G06_05545 (Epoxyalkane--coenzyme M transferase); dapA (4-hydroxy-tetrahydrodipicolinate synthase); dapB (4-hydroxy-tetrahydrodipicolinate reductase); B6G06_08650 (5-methyltetrahydropteroyltriglutamate--homocysteine methyltransferase); B6G06_08655 (Methylenetetrahydrofolate reductase); asd (Aspartate-semialdehyde dehydrogenase); B6G06_09585 (Aspartokinase); B6G06_09935 (Threonine synthase)
Sulfur amino acid metabolic process, and Glutathione metabolism: B6G06_00295 (Cystathionine gamma-synthase); cysS (Cysteine--tRNA ligase); ilvA (L-threonine dehydratase); metXA (Homoserine O-acetyltransferase); B6G06_01525 (O-acetylhomoserine aminocarboxypropyltransferase); B6G06_02065 (Homoserine dehydrogenase); thrB (Homoserine kinase); B6G06_02220 (Aminopeptidase N); B6G06_02255 (Serine acetyltransferase); B6G06_02260 (Cysteine synthase); B6G06_02925 (Homocysteine S-methyltransferase); B6G06_02975 (Cystathionine beta-lyase); pepA (Probable cytosol aminopeptidase); metK (S-adenosylmethionine synthase); B6G06_05260 (Phosphoserine phosphatase SerB); B6G06_05310 (Putative glutamate--cysteine ligase 2); B6G06_05545 (Epoxyalkane--coenzyme M transferase); B6G06_08650 (5-methyltetrahydropteroyltriglutamate--homocysteine methyltransferase); B6G06_08655 (Methylenetetrahydrofolate reductase); B6G06_09935 (Threonine synthase)
Sulfur amino acid metabolic process, and Threonine biosynthetic process: B6G06_00295 (Cystathionine gamma-synthase); metXA (Homoserine O-acetyltransferase); B6G06_01525 (O-acetylhomoserine aminocarboxypropyltransferase); B6G06_02065 (Homoserine dehydrogenase); thrB (Homoserine kinase); B6G06_02925 (Homocysteine S-methyltransferase); B6G06_02975 (Cystathionine beta-lyase); metK (S-adenosylmethionine synthase); B6G06_05545 (Epoxyalkane--coenzyme M transferase); B6G06_08650 (5-methyltetrahydropteroyltriglutamate--homocysteine methyltransferase); B6G06_08655 (Methylenetetrahydrofolate reductase); B6G06_09935 (Threonine synthase)
S-methyltransferase activity, and S-adenosylmethionine metabolic process: B6G06_02925 (Homocysteine S-methyltransferase); metK (S-adenosylmethionine synthase); B6G06_05545 (Epoxyalkane--coenzyme M transferase); B6G06_08650 (5-methyltetrahydropteroyltriglutamate--homocysteine methyltransferase); B6G06_08655 (Methylenetetrahydrofolate reductase)
Glutathione metabolism, and Cysteine biosynthetic process: cysS (Cysteine--tRNA ligase); B6G06_02220 (Aminopeptidase N); B6G06_02255 (Serine acetyltransferase); B6G06_02260 (Cysteine synthase); pepA (Probable cytosol aminopeptidase); B6G06_05310 (Putative glutamate--cysteine ligase 2)
Lysine biosynthesis, and Putative esterase: B6G06_01355 (Meso-diaminopimelate D-dehydrogenase); B6G06_01475 (Ferredoxin); B6G06_01480 (Succinyldiaminopimelate transaminase); B6G06_01485 (Esterase); dapD (2,3,4,5-tetrahydropyridine-2,6-dicarboxylate N-succinyltransferase); B6G06_02060 (Diaminopimelate decarboxylase); B6G06_02805 (Dihydrodipicolinate synthase family protein); B6G06_03120 (Diaminopimelate epimerase); dapA (4-hydroxy-tetrahydrodipicolinate synthase); dapB (4-hydroxy-tetrahydrodipicolinate reductase); asd (Aspartate-semialdehyde dehydrogenase); B6G06_09585 (Aspartokinase)
Monobactam biosynthesis: B6G06_02805 (Dihydrodipicolinate synthase family protein); dapA (4-hydroxy-tetrahydrodipicolinate synthase); dapB (4-hydroxy-tetrahydrodipicolinate reductase); asd (Aspartate-semialdehyde dehydrogenase); B6G06_09585 (Aspartokinase)
Phenylalanine, tyrosine and tryptophan biosynthesis, and Histidine metabolism: hisC (Histidinol-phosphate aminotransferase); pheA (Prephenate dehydratase); B6G06_01870 (Aminotransferase); B6G06_02400 (Chorismate mutase); B6G06_03690 (Inositol monophosphatase); B6G06_04265 (Shikimate dehydrogenase); aroC (Chorismate synthase); aroB (Multifunctional fusion protein); B6G06_04280 (Shikimate kinase); hisG (ATP phosphoribosyltransferase); hisE (Phosphoribosyl-ATP pyrophosphatase); B6G06_04665 (Prephenate dehydrogenase); lgt (Phosphatidylglycerol--prolipoprotein diacylglyceryl transferase); B6G06_04885 (Indole-3-glycerol phosphate synthase); hisI (Phosphoribosyl-AMP cyclohydrolase); hisF (Imidazole glycerol phosphate synthase subunit HisF); B6G06_05170 (Phospho-2-dehydro-3-deoxyheptonate aldolase); B6G06_05455 (Anthranilate synthase component I); B6G06_05460 (Anthranilate synthase component II); trpD (Anthranilate phosphoribosyltransferase); trpB (Indole-3-glycerol phosphate synthase); trpA (Tryptophan synthase alpha chain); hisA (1-(5-phosphoribosyl)-5-[(5-phosphoribosylamino)methylideneamino] imida); hisH (Imidazole glycerol phosphate synthase subunit HisH); hisB (Imidazoleglycerol-phosphate dehydratase); hisC-2 (Histidinol-phosphate aminotransferase); hisD (Histidinol dehydrogenase); aroA (3-phosphoshikimate 1-carboxyvinyltransferase); B6G06_07450 (Histidinol-phosphatase)
Phenylalanine, tyrosine and tryptophan biosynthesis: B6G06_02400 (Chorismate mutase); B6G06_04265 (Shikimate dehydrogenase); aroC (Chorismate synthase); aroB (Multifunctional fusion protein); B6G06_04280 (Shikimate kinase); lgt (Phosphatidylglycerol--prolipoprotein diacylglyceryl transferase); B6G06_04885 (Indole-3-glycerol phosphate synthase); B6G06_05170 (Phospho-2-dehydro-3-deoxyheptonate aldolase); B6G06_05455 (Anthranilate synthase component I); B6G06_05460 (Anthranilate synthase component II); trpD (Anthranilate phosphoribosyltransferase); trpB (Indole-3-glycerol phosphate synthase); trpA (Tryptophan synthase alpha chain); aroA (3-phosphoshikimate 1-carboxyvinyltransferase)
Chorismate biosynthetic process: B6G06_04265 (Shikimate dehydrogenase); aroC (Chorismate synthase); aroB (Multifunctional fusion protein); B6G06_04280 (Shikimate kinase); aroA (3-phosphoshikimate 1-carboxyvinyltransferase)
Tryptophan metabolic process, and Peptidase C26: B6G06_04885 (Indole-3-glycerol phosphate synthase); B6G06_05455 (Anthranilate synthase component I); B6G06_05460 (Anthranilate synthase component II); trpD (Anthranilate phosphoribosyltransferase); trpB (Indole-3-glycerol phosphate synthase)
Histidine metabolism: B6G06_03690 (Inositol monophosphatase); hisG (ATP phosphoribosyltransferase); hisE (Phosphoribosyl-ATP pyrophosphatase); hisI (Phosphoribosyl-AMP cyclohydrolase); hisF (Imidazole glycerol phosphate synthase subunit HisF); hisA (1-(5-phosphoribosyl)-5-[(5-phosphoribosylamino)methylideneamino] imida); hisH (Imidazole glycerol phosphate synthase subunit HisH); hisB (Imidazoleglycerol-phosphate dehydratase); hisC-2 (Histidinol-phosphate aminotransferase); hisD (Histidinol dehydrogenase); B6G06_07450 (Histidinol-phosphatase)
Histidine biosynthesis: hisG (ATP phosphoribosyltransferase); hisE (Phosphoribosyl-ATP pyrophosphatase); hisI (Phosphoribosyl-AMP cyclohydrolase); hisF (Imidazole glycerol phosphate synthase subunit HisF); hisA (1-(5-phosphoribosyl)-5-[(5-phosphoribosylamino)methylideneamino] imida); hisD (Histidinol dehydrogenase)
Mixed, incl. Cell division, and Protein serine kinase activity: B6G06_00075 (Serine/threonine protein kinase); B6G06_00080 (Kinase); B6G06_00085 (Peptidase); B6G06_00090 (Cell division protein); B6G06_00095 (Serine/threonine protein phosphatase); B6G06_00100 (FHA domain-containing protein); B6G06_00105 (FHA domain-containing protein); B6G06_00765 (Protein kinase domain-containing protein); B6G06_00900 (Invasion protein); B6G06_00905 (NLPC_P60 domain-containing protein); rsmA (Ribosomal RNA small subunit methyltransferase A); B6G06_01025 (Glycerophosphodiester phosphodiesterase); B6G06_01030 (FHA domain-containing protein); B6G06_01035 (Protein kinase domain-containing protein); B6G06_01530 (NLPC_P60 domain-containing protein); murB (UDP-N-acetylenolpyruvoylglucosamine reductase); B6G06_02750 (Uncharacterized protein); ftsE (Cell division ATP-binding protein FtsE); B6G06_02760 (Cell division protein FtsX); B6G06_02765 (Peptidase M23); murA (UDP-N-acetylglucosamine 1-carboxyvinyltransferase); ddl (D-alanine--D-alanine ligase); B6G06_03970 (Protein kinase domain-containing protein); B6G06_04565 (FHA domain-containing protein); B6G06_05160 (Serine/threonine protein kinase); B6G06_05380 (Pyridoxal phosphate homeostasis protein); B6G06_05615 (GNAT family N-acetyltransferase); lspA (Lipoprotein signal peptidase); B6G06_05630 (Cell division protein DivIVA); B6G06_05635 (YggT family protein); sepF (Cell division protein SepF); B6G06_05645 (Polyphenol oxidase); ftsZ (Cell division protein FtsZ); B6G06_05655 (Cell division protein DivIVA); murC (UDP-N-acetylmuramate--L-alanine ligase); murG (Undecaprenyl-PP-MurNAc-pentapeptide-UDPGlcNAc GlcNAc transferase); B6G06_05670 (Stage V sporulation protein E); murD (UDP-N-acetylmuramoylalanine--D-glutamate ligase); mraY (Phospho-N-acetylmuramoyl-pentapeptide-transferase); murF (UDP-N-acetylmuramoyl-tripeptide--D-alanyl-D-alanine ligase); murE (UDP-N-acetylmuramyl-tripeptide synthetase); B6G06_05695 (Peptidoglycan glycosyltransferase); B6G06_05700 (Uncharacterized protein); rsmH (Ribosomal RNA small subunit methyltransferase H); mraZ (Transcriptional regulator MraZ); B6G06_07025 (Alanine racemase); B6G06_08605 (Protein phosphatase); B6G06_08935 (Penicillin-binding protein); B6G06_08940 (Metallophosphoesterase); B6G06_09875 (Penicillin-binding protein)
Mixed, incl. Cell division, and NlpC/P60 family: B6G06_00900 (Invasion protein); B6G06_00905 (NLPC_P60 domain-containing protein); B6G06_01530 (NLPC_P60 domain-containing protein); murB (UDP-N-acetylenolpyruvoylglucosamine reductase); B6G06_02750 (Uncharacterized protein); ftsE (Cell division ATP-binding protein FtsE); B6G06_02760 (Cell division protein FtsX); B6G06_02765 (Peptidase M23); murA (UDP-N-acetylglucosamine 1-carboxyvinyltransferase); ddl (D-alanine--D-alanine ligase); B6G06_05380 (Pyridoxal phosphate homeostasis protein); B6G06_05615 (GNAT family N-acetyltransferase); lspA (Lipoprotein signal peptidase); B6G06_05630 (Cell division protein DivIVA); B6G06_05635 (YggT family protein); sepF (Cell division protein SepF); B6G06_05645 (Polyphenol oxidase); ftsZ (Cell division protein FtsZ); B6G06_05655 (Cell division protein DivIVA); murC (UDP-N-acetylmuramate--L-alanine ligase); murG (Undecaprenyl-PP-MurNAc-pentapeptide-UDPGlcNAc GlcNAc transferase); B6G06_05670 (Stage V sporulation protein E); murD (UDP-N-acetylmuramoylalanine--D-glutamate ligase); mraY (Phospho-N-acetylmuramoyl-pentapeptide-transferase); murF (UDP-N-acetylmuramoyl-tripeptide--D-alanyl-D-alanine ligase); murE (UDP-N-acetylmuramyl-tripeptide synthetase); B6G06_05695 (Peptidoglycan glycosyltransferase); B6G06_05700 (Uncharacterized protein); rsmH (Ribosomal RNA small subunit methyltransferase H); mraZ (Transcriptional regulator MraZ); B6G06_07025 (Alanine racemase); B6G06_08935 (Penicillin-binding protein); B6G06_08940 (Metallophosphoesterase); B6G06_09875 (Penicillin-binding protein)
